# Cell wall organisation > sporopollenin > biosynthesis > fatty acyl-CoA reductase (MS2)

Organism: Brassica napus
Source: MapMan bin assignment (PLAZA 5.0)

Genes assigned to this bin (1):
- A05p37370

Identifier: 21.8.1.4
Parent bin: Cell wall organisation > sporopollenin > biosynthesis
